GMP biosynthesis in Candidatus Tachikawaea gelatinosa

Class: Purine metabolism. Proteins placed by automatic annotation (unreviewed entries).

Sub-pathway: GMP from XMP (L-Gln route)
Step 1 of 1: GMP synthase (glutamine-hydrolyzing) (EC 6.3.5.2). Genes: guaA (TGUWTKB_0670, A0A090BWB7)
  XMP + L-glutamine + ATP + H2O = GMP + L-glutamate + AMP + diphosphate + 2 H(+) [RHEA:11680]
